# O-Antigen nucleotide sugar biosynthesis - Pusillibacter faecalis
KEGG pathway pfaa00541
Organism: Pusillibacter faecalis (Prokaryotes > Bacteria > Clostridia > Pusillibacter)
Projected from a reference pathway through KEGG orthologs, so not all of it need apply to this organism.
Class: Metabolism > Glycan biosynthesis and metabolism

Reactions:
* UDP-N-acetyl-alpha-D-glucosamine <=> UDP-N-acetyl-D-mannosamine (R00420, EC 5.1.3.14). Catalysed by UDP-N-acetylglucosamine 2-epimerase (non-hydrolysing): MM59RIKEN_33450.
* N-Acetyl-alpha-D-glucosamine 1-phosphate => UDP-N-acetyl-alpha-D-glucosamine. UTP + N-Acetyl-alpha-D-glucosamine 1-phosphate <=> Diphosphate + UDP-N-acetyl-alpha-D-glucosamine (R00416, EC 2.7.7.23). Catalysed by bifunctional UDP-N-acetylglucosamine pyrophosphorylase / glucosamine-1-phosphate N-acetyltransferase: MM59RIKEN_23870.

Other genes on the map:
* galE (MM59RIKEN_23930): UDP-glucose 4-epimerase [K01784; EC 5.1.3.2]
